N-acetylmuramate degradation in Wenyingzhuangia fucanilytica

Class: Amino-sugar metabolism. Proteins placed by automatic annotation (unreviewed entries).

Member: N-acetylmuramic acid 6-phosphate etherase (EC 4.2.1.126). Genes: murQ (AXE80_05030, A0A1B1Y4L1)
  N-acetyl-D-muramate 6-phosphate + H2O = N-acetyl-D-glucosamine 6-phosphate + (R)-lactate [RHEA:26410]
